L-valine degradation in Methylobacterium oryzae CBMB20

Class: Amino-acid degradation. Proteins placed by automatic annotation (unreviewed entries).

Member: 3-hydroxyisobutyrate dehydrogenase (EC 1.1.1.31). Genes: mmsB (MOC_4330, A0A089NZX0)
  3-hydroxy-2-methylpropanoate + NAD(+) = 2-methyl-3-oxopropanoate + NADH + H(+) [RHEA:17681]
